Organism: Intestinibaculum porci. Proteins placed by automatic annotation (unreviewed entries).

Member: phosphate propanoyltransferase (EC 2.3.1.222). Genes: pduL (SG0102_24350, A0A3G9JNB9)
  propanoyl-CoA + phosphate = propanoyl phosphate + CoA [RHEA:28046]

Pathway: 1,2-propanediol degradation (polyol metabolism) in Intestinibaculum porci.
